# DNA replication - Aquabacterium olei
KEGG pathway aon03030
Organism: Aquabacterium olei (Prokaryotes > Bacteria > Betaproteobacteria > Aquabacterium)
Projected from a reference pathway through KEGG orthologs, so not all of it need apply to this organism.
Class: Genetic Information Processing > Replication and repair

A complex network of interacting proteins and enzymes is required for DNA replication. Generally, DNA replication follows a multistep enzymatic pathway. At the DNA replication fork, a DNA helicase (DnaB or MCM complex) precedes the DNA synthetic machinery and unwinds the duplex parental DNA in cooperation with the SSB or RPA. On the leading strand, replication occurs continuously in a 5 to 3 direction, whereas on the lagging strand, DNA replication occurs discontinuously by synthesis and joining of short Okazaki fragments. In prokaryotes, the leading strand replication apparatus consists of a DNA polymerase (pol III core), a sliding clamp (beta), and a clamp loader (gamma delta complex). The DNA primase (DnaG) is needed to form RNA primers. Normally, during replication of the lagging-strand DNA template, an RNA primer is removed either by an RNase H or by the 5 to 3 exonuclease activity of DNA pol I, and the DNA ligase joins the Okazaki fragments. In eukaryotes, three DNA polymerases (alpha, delta, and epsilon) have been identified. DNA primase forms a permanent complex with DNA polymerase alpha. PCNA and RFC function as a clamp and a clamp loader. FEN 1 and RNase H1 remove the RNA from the Okazaki fragments and DNA ligase I joins the DNA.

## Genes
* DEH84_00050: hypothetical protein [K02342; EC 2.7.7.7]
* DEH84_04525: DNA polymerase III subunit epsilon [K02342; EC 2.7.7.7]
* DEH84_13255: DNA polymerase III subunit alpha [K02337; EC 2.7.7.7]
* DEH84_09720: DNA polymerase III subunit gamma/tau [K02343; EC 2.7.7.7]
* holB (DEH84_09265): DNA polymerase III subunit delta' [K02341; EC 2.7.7.7]
* DEH84_16815: DNA polymerase III subunit delta [K02340; EC 2.7.7.7]
* DEH84_11700: DNA polymerase III subunit chi [K02339; EC 2.7.7.7]
* DEH84_00010: DNA polymerase III subunit beta [K02338; EC 2.7.7.7]
* DEH84_07835: replicative DNA helicase [K02314; EC 5.6.2.3]
* DEH84_08890: DNA primase [K02316; EC 2.7.7.101]
* DEH84_02200: single-stranded DNA-binding protein [K03111]
* DEH84_08830: ribonuclease H [K03469; EC 3.1.26.4]
* DEH84_09690: ribonuclease HI [K03469; EC 3.1.26.4]
* DEH84_07815: ribonuclease HII [K03470; EC 3.1.26.4]
* DEH84_04795: DNA polymerase I [K02335; EC 2.7.7.7]
* ligA (DEH84_09590): DNA ligase [K01972; EC 6.5.1.2]
